Glutamicibacter_sp__S15_bc15__testmultiplegenomes_RAST_fbamodel_SEED_model (TheMEMOLab/SalmonMicrobialGenomeAtlas_SMGA): Cysteine and methionine metabolism
Organism: Glutamicibacter sp.
19 reactions and 22 genes.
The model file names no subsystems; reactions are grouped by the subsystem or pathway that their identifiers have in BiGG, VMH, KEGG or MetaCyc, so a group may be only a fragment of its pathway.

reaction | equation | compartment | EC | gene rule | PMID
rxn00423_c0: acetyl CoA L serine O acetyltransferase | Acetyl-CoA + L-Serine => CoA + O-Acetyl-L-serine | cytosol_0 | 2.3.1.30 | Glutamicibacter_sp._S15_bc15__testmultiplegenomes.RAST.CDS.2304 | -
rxn00649_c0: O3 acetyl L serine hydrogen sulfide 2 amino 2 carboxyethyltransferase | H2S + O-Acetyl-L-serine => Acetate + L-Cysteine | cytosol_0 | 2.5.1.47, 2.5.1.65 | Glutamicibacter_sp._S15_bc15__testmultiplegenomes.RAST.CDS.2305 | -
rxn02302_c0: O-Acetyl-L-homoserine succinate-lyase (adding cysteine) | L-Cysteine + O-Acetyl-L-homoserine <=> Acetate + H+ + Cystathionine | cytosol_0 | 2.5.1.48 | Glutamicibacter_sp._S15_bc15__testmultiplegenomes.RAST.CDS.1053 | -
rxn28338_c0: RXN-721 | L-Cysteine + O-Acetyl-L-homoserine <=> Acetate + H+ + (2R)-2-azaniumyl-4-{[(2R)-2-azaniumyl-2-carboxylatoethyl]sulfanyl}butanoate | cytosol_0 | - | Glutamicibacter_sp._S15_bc15__testmultiplegenomes.RAST.CDS.1053 | -
rxn15395_c0: O Succinyl L homoserine succinate lyase adding cysteine | L-Cysteine + O-Succinyl-L-homoserine <=> Succinate + H+ + (2R)-2-azaniumyl-4-{[(2R)-2-azaniumyl-2-carboxylatoethyl]sulfanyl}butanoate | cytosol_0 | 2.5.1.48, 4.2.99.9 | Glutamicibacter_sp._S15_bc15__testmultiplegenomes.RAST.CDS.1053 or (Glutamicibacter_sp._S15_bc15__testmultiplegenomes.RAST.CDS.774 or Glutamicibacter_sp._S15_bc15__testmultiplegenomes.RAST.CDS.1441 or Glutamicibacter_sp._S15_bc15__testmultiplegenomes.RAST.CDS.775 or Glutamicibacter_sp._S15_bc15__testmultiplegenomes.RAST.CDS.1440 or Glutamicibacter_sp._S15_bc15__testmultiplegenomes.RAST.CDS.1228) | -
rxn00566_c0: L Cysteine hydrogen sulfide lyase deaminating pyruvate forming | H2O + L-Cysteine => NH3 + Pyruvate + H+ + H2S | cytosol_0 | 4.1.99.1, 4.4.1.1, 4.4.1.28 | Glutamicibacter_sp._S15_bc15__testmultiplegenomes.RAST.CDS.1229 or Glutamicibacter_sp._S15_bc15__testmultiplegenomes.RAST.CDS.3287 | -
rxn05957_c0: O4 succinyl L homoserine hydrogen sulfide S 3 amino 3 carboxypropyltransferase | H2S + O-Succinyl-L-homoserine => Succinate + Homocysteine | cytosol_0 | 2.5.1.-, 2.5.1.48 | Glutamicibacter_sp._S15_bc15__testmultiplegenomes.RAST.CDS.1053 or (Glutamicibacter_sp._S15_bc15__testmultiplegenomes.RAST.CDS.1440 or Glutamicibacter_sp._S15_bc15__testmultiplegenomes.RAST.CDS.1228 or Glutamicibacter_sp._S15_bc15__testmultiplegenomes.RAST.CDS.774 or Glutamicibacter_sp._S15_bc15__testmultiplegenomes.RAST.CDS.1441 or Glutamicibacter_sp._S15_bc15__testmultiplegenomes.RAST.CDS.775) | -
rxn00452_c0: S-Adenosyl-L-methionine:L-homocysteine S-methyltransferase | S-Adenosyl-L-methionine + Homocysteine => S-Adenosyl-homocysteine + L-Methionine + H+ | cytosol_0 | 2.1.1.10 | Glutamicibacter_sp._S15_bc15__testmultiplegenomes.RAST.CDS.3834 | -
rxn00143_c0: S-Adenosyl-L-homocysteine homocysteinylribohydrolase | H2O + S-Adenosyl-homocysteine <=> Adenine + S-Ribosylhomocysteine | cytosol_0 | 3.2.2.9 | Glutamicibacter_sp._S15_bc15__testmultiplegenomes.RAST.CDS.1721 | -
rxn01021_c0: Methylthioadenosine methylthioribohydrolase | H2O + 5-Methylthioadenosine <=> Adenine + 5-Methylthio-D-ribose | cytosol_0 | 3.2.2.16, 3.2.2.9 | Glutamicibacter_sp._S15_bc15__testmultiplegenomes.RAST.CDS.1721 and Glutamicibacter_sp._S15_bc15__testmultiplegenomes.RAST.CDS.1721 | -
rxn03052_c0: 5 Methyltetrahydropteroyltri L glutamate L homocysteine S methyltransferase | Homocysteine + 5-Methyltetrahydropteroyltri-L-glutamate <=> L-Methionine + Tetrahydropteroyltri-L-glutamate | cytosol_0 | 2.1.1.14 | Glutamicibacter_sp._S15_bc15__testmultiplegenomes.RAST.CDS.1225 | -
rxn00126_c0: ATP L methionine S adenosyltransferase | H2O + ATP + L-Methionine => Phosphate + PPi + S-Adenosyl-L-methionine + H+ | cytosol_0 | 2.5.1.6 | Glutamicibacter_sp._S15_bc15__testmultiplegenomes.RAST.CDS.2471 or Glutamicibacter_sp._S15_bc15__testmultiplegenomes.RAST.CDS.2469 or Glutamicibacter_sp._S15_bc15__testmultiplegenomes.RAST.CDS.2470 | -
rxn06077_c0: L-methionine:oxidized-thioredoxin S-oxidoreductase | H2O + L-Methionine + trdox <=> L-Methionine S-oxide + trdrd | cytosol_0 | 1.8.4.13, 1.8.4.14 | Glutamicibacter_sp._S15_bc15__testmultiplegenomes.RAST.CDS.2306 | -
rxn06078_c0: O acetyl L homoserine acetate lyase L homocysteine forming | H2S2O3 + O-Acetyl-L-homoserine + trdrd => Acetate + H+ + Sulfite + Homocysteine + trdox | cytosol_0 | - | Glutamicibacter_sp._S15_bc15__testmultiplegenomes.RAST.CDS.775 or Glutamicibacter_sp._S15_bc15__testmultiplegenomes.RAST.CDS.1441 or Glutamicibacter_sp._S15_bc15__testmultiplegenomes.RAST.CDS.774 or Glutamicibacter_sp._S15_bc15__testmultiplegenomes.RAST.CDS.1228 or Glutamicibacter_sp._S15_bc15__testmultiplegenomes.RAST.CDS.1440 | -
rxn00952_c0: O acetyl L homoserine hydrogen sulfide S 3 amino 3 carboxypropyltransferase | H2S + O-Acetyl-L-homoserine => Acetate + Homocysteine | cytosol_0 | 2.5.1.49, 4.2.99.10 | Glutamicibacter_sp._S15_bc15__testmultiplegenomes.RAST.CDS.1441 or Glutamicibacter_sp._S15_bc15__testmultiplegenomes.RAST.CDS.775 or Glutamicibacter_sp._S15_bc15__testmultiplegenomes.RAST.CDS.774 or Glutamicibacter_sp._S15_bc15__testmultiplegenomes.RAST.CDS.1228 or Glutamicibacter_sp._S15_bc15__testmultiplegenomes.RAST.CDS.1440 | -
rxn00647_c0: L-Cysteine:2-oxoglutarate aminotransferase | 2-Oxoglutarate + L-Cysteine <=> L-Glutamate + Mercaptopyruvate | cytosol_0 | 2.6.1.1, 2.6.1.3 | Glutamicibacter_sp._S15_bc15__testmultiplegenomes.RAST.CDS.2356 or Glutamicibacter_sp._S15_bc15__testmultiplegenomes.RAST.CDS.3257 or Glutamicibacter_sp._S15_bc15__testmultiplegenomes.RAST.CDS.2168 | -
rxn00740_c0: O Succinyl L homoserine succinate lyase deaminating 2 oxobutanoate forming | H2O + O-Succinyl-L-homoserine => NH3 + Succinate + H+ + 2-Oxobutyrate | cytosol_0 | 2.5.1.48, 4.3.1.- | Glutamicibacter_sp._S15_bc15__testmultiplegenomes.RAST.CDS.1053 | -
rxn01303_c0: Acetyl-CoA:L-homoserine O-acetyltransferase | Acetyl-CoA + L-Homoserine => CoA + O-Acetyl-L-homoserine | cytosol_0 | 2.3.1.31 | Glutamicibacter_sp._S15_bc15__testmultiplegenomes.RAST.CDS.1442 | -
rxn01406_c0: S-Adenosylmethioninamine:putrescine 3-aminopropyltransferase | Putrescine + S-Adenosylmethioninamine => H+ + 5-Methylthioadenosine + Spermidine | cytosol_0 | 2.5.1.16 | Glutamicibacter_sp._S15_bc15__testmultiplegenomes.RAST.CDS.692 | -